Organism: Musa acuminata
Source: MapMan bin assignment (PLAZA 5.0)

ATP-dependent phosphofructokinase (3):
Ma01_g15040 Ma07_g11340 Ma01_g05870

Fructose-1,6-bisphosphate aldolase (5):
Ma05_g22300, Ma06_g11050, Ma06_g19280, Ma08_g16120, Ma08_g16810

Triosephosphate isomerase (2):
Ma03_g27870, Ma09_g24600

Glyceraldehyde 3-phosphate dehydrogenase (3):
Ma05_g00210, Ma07_g03670, Ma08_g33830

Phosphoglycerate kinase (2):
Ma04_g39660 Ma06_g01900

Phosphoglycerate mutase (2):
Ma03_g04300, Ma05_g04090

Enolase (2):
Ma09_g14040, Ma05_g05050

Pyruvate kinase (8):
Ma07_g26120 Ma04_g28340 Ma04_g35050 Ma04_g35390 Ma02_g19270 Ma04_g27720 Ma08_g15530 Ma07_g17230

MapMan bin: Carbohydrate metabolism > plastidial glycolysis
Identifier: 3.12
Parent bin: Carbohydrate metabolism
Child terms with annotated genes: Carbohydrate metabolism > plastidial glycolysis > ATP-dependent phosphofructokinase (3); Carbohydrate metabolism > plastidial glycolysis > fructose-1,6-bisphosphate aldolase (5); Carbohydrate metabolism > plastidial glycolysis > triosephosphate isomerase (2); Carbohydrate metabolism > plastidial glycolysis > glyceraldehyde 3-phosphate dehydrogenase (3); Carbohydrate metabolism > plastidial glycolysis > phosphoglycerate kinase (2); Carbohydrate metabolism > plastidial glycolysis > phosphoglycerate mutase (2); Carbohydrate metabolism > plastidial glycolysis > enolase (2); Carbohydrate metabolism > plastidial glycolysis > pyruvate kinase (8)
